Organism: Brachypodium stacei
Source: PlantRegMap (part 1 of 2)
Method: promoter scan with the factor's binding motif, no further support

Genes with the motif in their promoter (3222):
Brast01G000100, Brast01G001800, Brast01G002200, Brast01G003600, Brast01G003800, Brast01G005100, Brast01G005600, Brast01G006500, Brast01G006700, Brast01G010100, Brast01G010200, Brast01G010600, Brast01G011600, Brast01G012000, Brast01G012100, Brast01G013300, Brast01G014400, Brast01G014700, Brast01G017800, Brast01G020900, Brast01G021000, Brast01G021600, Brast01G022700, Brast01G022900, Brast01G024300,
Brast01G025200, Brast01G027600, Brast01G027700, Brast01G027900, Brast01G028800, Brast01G031400, Brast01G032900, Brast01G034800, Brast01G034900, Brast01G035400, Brast01G038300, Brast01G039000, Brast01G039200, Brast01G045600, Brast01G046100, Brast01G047400, Brast01G049000, Brast01G051500, Brast01G051700, Brast01G054700, Brast01G054800, Brast01G056800, Brast01G057500, Brast01G057600, Brast01G062300,
Brast01G063800, Brast01G065100, Brast01G065500, Brast01G066100, Brast01G066700, Brast01G068900, Brast01G071200, Brast01G071400, Brast01G072500, Brast01G073400, Brast01G078500, Brast01G079400, Brast01G080300, Brast01G082200, Brast01G083100, Brast01G085400, Brast01G086100, Brast01G086200, Brast01G088200, Brast01G088500, Brast01G090400, Brast01G091100, Brast01G091200, Brast01G092000, Brast01G092500,
Brast01G093700, Brast01G100300, Brast01G100600, Brast01G101500, Brast01G101900, Brast01G104200, Brast01G106000, Brast01G107200, Brast01G108000, Brast01G108400, Brast01G109500, Brast01G110700, Brast01G112800, Brast01G113400, Brast01G114200, Brast01G116000, Brast01G116500, Brast01G117500, Brast01G122100, Brast01G122800, Brast01G123200, Brast01G124400, Brast01G127600, Brast01G127900, Brast01G130500,
Brast01G132100, Brast01G133400, Brast01G134600, Brast01G137200, Brast01G137300, Brast01G138600, Brast01G140800, Brast01G140900, Brast01G143400, Brast01G143600, Brast01G143700, Brast01G144000, Brast01G144500, Brast01G145600, Brast01G147300, Brast01G149700, Brast01G150000, Brast01G150100, Brast01G150200, Brast01G152800, Brast01G153100, Brast01G155200, Brast01G159700, Brast01G159800, Brast01G163000,
Brast01G163800, Brast01G164900, Brast01G165300, Brast01G165500, Brast01G166000, Brast01G174900, Brast01G176700, Brast01G178000, Brast01G181100, Brast01G182800, Brast01G184200, Brast01G185600, Brast01G185800, Brast01G187000, Brast01G187100, Brast01G190300, Brast01G190700, Brast01G191700, Brast01G192100, Brast01G193100, Brast01G193400, Brast01G196800, Brast01G199700, Brast01G202400, Brast01G205700,
Brast01G206500, Brast01G207500, Brast01G208500, Brast01G209900, Brast01G211000, Brast01G211100, Brast01G212900, Brast01G214700, Brast01G215900, Brast01G216000, Brast01G217500, Brast01G218300, Brast01G218400, Brast01G219900, Brast01G220400, Brast01G220600, Brast01G221900, Brast01G223600, Brast01G224600, Brast01G224800, Brast01G225200, Brast01G226600, Brast01G226900, Brast01G227900, Brast01G228100,
Brast01G228200, Brast01G228700, Brast01G231700, Brast01G232100, Brast01G232200, Brast01G232300, Brast01G233000, Brast01G233600, Brast01G236400, Brast01G238700, Brast01G239100, Brast01G240000, Brast01G241900, Brast01G242100, Brast01G242300, Brast01G243200, Brast01G244000, Brast01G246000, Brast01G248700, Brast01G249600, Brast01G249700, Brast01G249800, Brast01G249900, Brast01G250000, Brast01G252400,
Brast01G252900, Brast01G253800, Brast01G255800, Brast01G256900, Brast01G258500, Brast01G259500, Brast01G260100, Brast01G261000, Brast01G261200, Brast01G262400, Brast01G263300, Brast01G264900, Brast01G267700, Brast01G267900, Brast01G268900, Brast01G270800, Brast01G273700, Brast01G273900, Brast01G276800, Brast01G277500, Brast01G279400, Brast01G280200, Brast01G282200, Brast01G282600, Brast01G283200,
Brast01G284100, Brast01G285900, Brast01G288600, Brast01G291100, Brast01G291600, Brast01G292500, Brast01G295000, Brast01G295400, Brast01G295800, Brast01G296200, Brast01G297100, Brast01G298400, Brast01G298800, Brast01G300300, Brast01G301100, Brast01G301200, Brast01G301500, Brast01G302800, Brast01G302900, Brast01G306800, Brast01G308000, Brast01G308800, Brast01G309000, Brast01G309200, Brast01G310500,
Brast01G311600, Brast01G312200, Brast01G312700, Brast01G315200, Brast01G317400, Brast01G319000, Brast01G319900, Brast01G320900, Brast01G321400, Brast01G322800, Brast01G323000, Brast01G324200, Brast01G324300, Brast01G325300, Brast01G325400, Brast01G325600, Brast01G326700, Brast01G328200, Brast01G330100, Brast01G332700, Brast01G333100, Brast01G333500, Brast01G335500, Brast01G337700, Brast01G338900,
Brast01G339100, Brast01G339700, Brast01G340700, Brast01G341600, Brast01G341900, Brast01G343700, Brast01G344300, Brast01G344800, Brast01G345000, Brast01G347600, Brast01G348700, Brast01G349100, Brast01G349200, Brast01G350800, Brast01G352400, Brast01G352600, Brast01G352900, Brast01G353400, Brast01G354200, Brast01G355900, Brast01G356500, Brast01G356600, Brast01G358600, Brast01G359100, Brast01G360400,
Brast01G360600, Brast01G360800, Brast01G361700, Brast01G362400, Brast01G363100, Brast01G363200, Brast01G363300, Brast01G363500, Brast01G364800, Brast01G364900, Brast01G365400, Brast01G366100, Brast01G366600, Brast01G366700, Brast01G367600, Brast01G369600, Brast01G369700, Brast01G370800, Brast01G373900, Brast01G375700, Brast01G376200, Brast01G376400, Brast01G376500, Brast01G376800, Brast01G377800,
Brast01G378100, Brast01G379400, Brast01G379500, Brast01G379600, Brast01G380400, Brast01G380700, Brast01G382000, Brast01G383600, Brast01G384600, Brast01G385600, Brast01G386000, Brast01G386600, Brast01G386700, Brast01G387500, Brast01G387600, Brast01G389100, Brast01G391400, Brast01G391500, Brast01G393100, Brast01G396900, Brast01G399800, Brast01G399900, Brast01G400400, Brast01G400500, Brast01G401700,
Brast01G401900, Brast01G402000, Brast01G403300, Brast01G404600, Brast01G405200, Brast01G408000, Brast01G408500, Brast01G408600, Brast01G409100, Brast01G409300, Brast01G410100, Brast01G411500, Brast01G411600, Brast01G412700, Brast01G414800, Brast01G415000, Brast02G000300, Brast02G000400, Brast02G000900, Brast02G002700, Brast02G003000, Brast02G003700, Brast02G004100, Brast02G005400, Brast02G005600,
Brast02G005700, Brast02G007200, Brast02G007700, Brast02G008500, Brast02G010300, Brast02G011900, Brast02G012200, Brast02G012900, Brast02G013400, Brast02G013600, Brast02G015000, Brast02G017000, Brast02G017700, Brast02G019200, Brast02G019300, Brast02G021100, Brast02G021200, Brast02G022300, Brast02G024800, Brast02G025700, Brast02G026100, Brast02G026200, Brast02G026300, Brast02G026700, Brast02G027700,
Brast02G028900, Brast02G029000, Brast02G033000, Brast02G036400, Brast02G036900, Brast02G037000, Brast02G037200, Brast02G037600, Brast02G037700, Brast02G040900, Brast02G041500, Brast02G042000, Brast02G043300, Brast02G045100, Brast02G047300, Brast02G047500, Brast02G049500, Brast02G050400, Brast02G051200, Brast02G052700, Brast02G053900, Brast02G055600, Brast02G057900, Brast02G059600, Brast02G066300,
Brast02G066500, Brast02G068700, Brast02G070000, Brast02G072400, Brast02G073000, Brast02G073900, Brast02G074700, Brast02G075000, Brast02G075200, Brast02G075300, Brast02G075600, Brast02G075800, Brast02G076200, Brast02G076500, Brast02G076600, Brast02G078400, Brast02G079900, Brast02G080100, Brast02G080200, Brast02G080700, Brast02G082000, Brast02G085000, Brast02G086700, Brast02G087000, Brast02G088000,
Brast02G088300, Brast02G089000, Brast02G090200, Brast02G092400, Brast02G093100, Brast02G094200, Brast02G094900, Brast02G096500, Brast02G098900, Brast02G099800, Brast02G100200, Brast02G102400, Brast02G102900, Brast02G107900, Brast02G108300, Brast02G109400, Brast02G109800, Brast02G109900, Brast02G110000, Brast02G110100, Brast02G112800, Brast02G113700, Brast02G114900, Brast02G116200, Brast02G118000,
Brast02G118700, Brast02G121400, Brast02G122200, Brast02G123100, Brast02G124300, Brast02G127600, Brast02G128100, Brast02G131600, Brast02G133900, Brast02G135100, Brast02G135200, Brast02G136300, Brast02G137400, Brast02G137700, Brast02G139100, Brast02G139600, Brast02G139700, Brast02G142900, Brast02G143400, Brast02G143900, Brast02G145800, Brast02G148200, Brast02G149000, Brast02G149100, Brast02G150100,
Brast02G150200, Brast02G151100, Brast02G154500, Brast02G155100, Brast02G156300, Brast02G159400, Brast02G159500, Brast02G160400, Brast02G161700, Brast02G162900, Brast02G163000, Brast02G164700, Brast02G165500, Brast02G166500, Brast02G167200, Brast02G167300, Brast02G168800, Brast02G168900, Brast02G170700, Brast02G171600, Brast02G172300, Brast02G173400, Brast02G175500, Brast02G176200, Brast02G177500,
Brast02G178500, Brast02G179300, Brast02G179400, Brast02G184600, Brast02G184700, Brast02G188000, Brast02G188800, Brast02G189800, Brast02G190700, Brast02G191500, Brast02G192600, Brast02G192800, Brast02G193900, Brast02G195600, Brast02G196000, Brast02G197000, Brast02G197100, Brast02G197400, Brast02G197500, Brast02G198300, Brast02G200600, Brast02G201500, Brast02G202800, Brast02G203600, Brast02G205100,
Brast02G206400, Brast02G206600, Brast02G206700, Brast02G207400, Brast02G212800, Brast02G214700, Brast02G214800, Brast02G215800, Brast02G216100, Brast02G216600, Brast02G217500, Brast02G218800, Brast02G221900, Brast02G222000, Brast02G222800, Brast02G223400, Brast02G223600, Brast02G224100, Brast02G224500, Brast02G225800, Brast02G226000, Brast02G227400, Brast02G227900, Brast02G228200, Brast02G235900,
Brast02G237800, Brast02G239300, Brast02G239900, Brast02G240400, Brast02G240500, Brast02G240800, Brast02G241300, Brast02G242000, Brast02G242400, Brast02G243000, Brast02G243300, Brast02G243800, Brast02G244300, Brast02G244900, Brast02G246200, Brast02G248000, Brast02G248300, Brast02G248600, Brast02G249300, Brast02G249500, Brast02G249800, Brast02G250000, Brast02G253800, Brast02G255000, Brast02G258100,
Brast02G258300, Brast02G258400, Brast02G260200, Brast02G261500, Brast02G261600, Brast02G263100, Brast02G263600, Brast02G265400, Brast02G266400, Brast02G268100, Brast02G268300, Brast02G270500, Brast02G270600, Brast02G270900, Brast02G271000, Brast02G273600, Brast02G273900, Brast02G274100, Brast02G274500, Brast02G274600, Brast02G276000, Brast02G277600, Brast02G278600, Brast02G278700, Brast02G281400,
Brast02G282000, Brast02G283600, Brast02G286600, Brast02G287200, Brast02G287300, Brast02G288100, Brast02G289300, Brast02G289600, Brast02G290300, Brast02G291500, Brast02G294600, Brast02G294900, Brast02G296300, Brast02G299500, Brast02G299600, Brast02G300600, Brast02G302600, Brast02G303700, Brast02G303800, Brast02G303900, Brast02G304400, Brast02G304500, Brast02G305200, Brast02G305900, Brast02G307300,
Brast02G308800, Brast02G309200, Brast02G309900, Brast02G312900, Brast02G315100, Brast02G318400, Brast02G318500, Brast02G318600, Brast02G318900, Brast02G319500, Brast02G319800, Brast02G324300, Brast02G326100, Brast02G326400, Brast02G326500, Brast02G326600, Brast02G327300, Brast02G327700, Brast02G327800, Brast02G328700, Brast02G328800, Brast02G329100, Brast02G329800, Brast02G329900, Brast02G334100,
Brast02G334700, Brast02G335800, Brast02G336000, Brast02G336200, Brast02G336300, Brast02G336700, Brast02G338200, Brast02G338400, Brast02G342500, Brast02G344500, Brast02G345400, Brast02G346200, Brast02G346800, Brast02G348100, Brast02G351800, Brast02G352200, Brast02G353000, Brast02G353200, Brast02G353800, Brast02G353900, Brast02G354200, Brast02G354800, Brast02G354900, Brast02G355100, Brast02G355200,
Brast02G355300, Brast02G355500, Brast02G356000, Brast02G356700, Brast02G357400, Brast02G359200, Brast02G360100, Brast02G360300, Brast02G361000, Brast02G361200, Brast02G362400, Brast02G362500, Brast02G363100, Brast02G363200, Brast02G364000, Brast02G364600, Brast02G365300, Brast02G365400, Brast02G365900, Brast02G366500, Brast02G366800, Brast02G367600, Brast02G369200, Brast02G370200, Brast02G370700,
Brast02G371300, Brast02G371400, Brast02G372400, Brast02G372700, Brast02G372800, Brast02G373800, Brast02G374500, Brast02G374800, Brast02G376600, Brast02G376700, Brast02G376800, Brast02G377200, Brast02G377300, Brast02G377600, Brast02G377900, Brast02G378000, Brast02G378400, Brast02G378500, Brast02G378600, Brast02G379600, Brast02G380100, Brast02G380900, Brast02G381200, Brast02G382100, Brast02G382400,
Brast02G384400, Brast02G384500, Brast02G384900, Brast02G385100, Brast02G385300, Brast02G385400, Brast02G385600, Brast02G385700, Brast02G386700, Brast02G387900, Brast02G389000, Brast02G389100, Brast02G389500, Brast02G390900, Brast02G392400, Brast02G394100, Brast02G394400, Brast02G395000, Brast03G002800, Brast03G004000, Brast03G004900, Brast03G006900, Brast03G007600, Brast03G008600, Brast03G008800,
Brast03G009300, Brast03G009400, Brast03G009600, Brast03G009900, Brast03G010000, Brast03G010200, Brast03G013100, Brast03G013300, Brast03G013500, Brast03G014000, Brast03G014200, Brast03G016300, Brast03G018600, Brast03G018700, Brast03G019000, Brast03G020100, Brast03G020200, Brast03G021000, Brast03G024000, Brast03G025700, Brast03G025900, Brast03G028200, Brast03G029500, Brast03G029900, Brast03G030300,
Brast03G030500, Brast03G031000, Brast03G031500, Brast03G033500, Brast03G033900, Brast03G034000, Brast03G034300, Brast03G034600, Brast03G034800, Brast03G037500, Brast03G037600, Brast03G038300, Brast03G038800, Brast03G038900, Brast03G039900, Brast03G040600, Brast03G040700, Brast03G041000, Brast03G042100, Brast03G042700, Brast03G043000, Brast03G043500, Brast03G044200, Brast03G044300, Brast03G045200,
Brast03G045800, Brast03G046000, Brast03G046100, Brast03G046400, Brast03G046500, Brast03G047300, Brast03G047800, Brast03G048000, Brast03G049500, Brast03G050100, Brast03G051000, Brast03G051200, Brast03G051800, Brast03G053500, Brast03G054100, Brast03G055400, Brast03G056000, Brast03G056300, Brast03G057800, Brast03G058200, Brast03G058600, Brast03G060000, Brast03G060700, Brast03G060800, Brast03G060900,
Brast03G061000, Brast03G061100, Brast03G061500, Brast03G063300, Brast03G064700, Brast03G065100, Brast03G065300, Brast03G066300, Brast03G066500, Brast03G067200, Brast03G068200, Brast03G068900, Brast03G069300, Brast03G070400, Brast03G070800, Brast03G072200, Brast03G072300, Brast03G072500, Brast03G072700, Brast03G073300, Brast03G074500, Brast03G079700, Brast03G080800, Brast03G081900, Brast03G083400,
Brast03G083900, Brast03G084100, Brast03G085400, Brast03G089300, Brast03G089900, Brast03G093200, Brast03G094400, Brast03G094500, Brast03G095100, Brast03G095300, Brast03G096600, Brast03G097100, Brast03G097600, Brast03G101600, Brast03G101900, Brast03G102300, Brast03G102400, Brast03G102500, Brast03G103400, Brast03G103500, Brast03G103600, Brast03G104100, Brast03G104500, Brast03G105800, Brast03G106800,
Brast03G107800, Brast03G108500, Brast03G108600, Brast03G108700, Brast03G109300, Brast03G109500, Brast03G111200, Brast03G112300, Brast03G112500, Brast03G112600, Brast03G112800, Brast03G114500, Brast03G115700, Brast03G115800, Brast03G117500, Brast03G118100, Brast03G119100, Brast03G120700, Brast03G123100, Brast03G123400, Brast03G123800, Brast03G124000, Brast03G126800, Brast03G128800, Brast03G130000,
Brast03G131100, Brast03G131300, Brast03G131500, Brast03G131900, Brast03G132100, Brast03G132200, Brast03G133000, Brast03G133900, Brast03G134600, Brast03G135400, Brast03G135500, Brast03G140000, Brast03G141800, Brast03G141900, Brast03G142600, Brast03G143100, Brast03G143300, Brast03G143500, Brast03G144900, Brast03G147400, Brast03G148200, Brast03G149000, Brast03G150400, Brast03G150700, Brast03G150900,
Brast03G151400, Brast03G151900, Brast03G154000, Brast03G154100, Brast03G155400, Brast03G157300, Brast03G159300, Brast03G160100, Brast03G160500, Brast03G160800, Brast03G161300, Brast03G161700, Brast03G161900, Brast03G162100, Brast03G162200, Brast03G162500, Brast03G163100, Brast03G163200, Brast03G163400, Brast03G163800, Brast03G163900, Brast03G167700, Brast03G167900, Brast03G169200, Brast03G169400,
Brast03G169500, Brast03G169800, Brast03G170200, Brast03G171800, Brast03G172600, Brast03G173100, Brast03G173400, Brast03G174100, Brast03G175100, Brast03G176600, Brast03G179100, Brast03G179200, Brast03G179500, Brast03G181600, Brast03G181800, Brast03G182400, Brast03G182800, Brast03G185200, Brast03G186100, Brast03G187700, Brast03G187800, Brast03G188500, Brast03G188900, Brast03G189200, Brast03G189300,
Brast03G189400, Brast03G190000, Brast03G190500, Brast03G191100, Brast03G191500, Brast03G192400, Brast03G193800, Brast03G196200, Brast03G197100, Brast03G198300, Brast03G198600, Brast03G198700, Brast03G198800, Brast03G199000, Brast03G200700, Brast03G201800, Brast03G201900, Brast03G204700, Brast03G205500, Brast03G205700, Brast03G209200, Brast03G210000, Brast03G213500, Brast03G214400, Brast03G216000,
Brast03G216200, Brast03G217500, Brast03G219700, Brast03G221400, Brast03G221700, Brast03G225100, Brast03G226600, Brast03G228700, Brast03G231300, Brast03G231900, Brast03G232400, Brast03G232600, Brast03G233000, Brast03G233100, Brast03G235400, Brast03G235900, Brast03G236100, Brast03G236300, Brast03G236700, Brast03G236800, Brast03G237300, Brast03G240400, Brast03G241300, Brast03G242200, Brast03G244700,
Brast03G245800, Brast03G246200, Brast03G247000, Brast03G247200, Brast03G248400, Brast03G249700, Brast03G251000, Brast03G251200, Brast03G251600, Brast03G254500, Brast03G254600, Brast03G255400, Brast03G256500, Brast03G256900, Brast03G257600, Brast03G258200, Brast03G258500, Brast03G259300, Brast03G260300, Brast03G260900, Brast03G261500, Brast03G261900, Brast03G264500, Brast03G264800, Brast03G265500,
Brast03G266100, Brast03G266200, Brast03G266600, Brast03G270400, Brast03G271500, Brast03G271800, Brast03G273700, Brast03G274400, Brast03G274900, Brast03G278600, Brast03G278900, Brast03G279400, Brast03G279500, Brast03G280500, Brast03G282200, Brast03G283200, Brast03G285000, Brast03G285100, Brast03G285300, Brast03G285400, Brast03G286000, Brast03G286700, Brast03G287500, Brast03G288400, Brast03G288600,
Brast03G289300, Brast03G289700, Brast03G289900, Brast03G290100, Brast03G290400, Brast03G290500, Brast03G291000, Brast03G291200, Brast03G291800, Brast03G292500, Brast03G292600, Brast03G293000, Brast03G293300, Brast03G294100, Brast03G294700, Brast03G297000, Brast03G297300, Brast03G298000, Brast03G298100, Brast03G299000, Brast03G299100, Brast03G299500, Brast03G299600, Brast03G299900, Brast03G300000,
Brast03G301000, Brast03G301300, Brast03G301400, Brast03G303000, Brast03G303800, Brast03G305200, Brast03G306000, Brast03G306600, Brast03G307800, Brast03G307900, Brast03G308000, Brast03G309200, Brast03G309700, Brast03G310100, Brast03G311700, Brast03G312200, Brast04G000500, Brast04G001200, Brast04G002700, Brast04G003600, Brast04G004500, Brast04G004600, Brast04G007500, Brast04G008800, Brast04G009100,
Brast04G010000, Brast04G010500, Brast04G013200, Brast04G013700, Brast04G013800, Brast04G013900, Brast04G014100, Brast04G014200, Brast04G015300, Brast04G016000, Brast04G016200, Brast04G018500, Brast04G019200, Brast04G022900, Brast04G024100, Brast04G026100, Brast04G028100, Brast04G032600, Brast04G034800, Brast04G036300, Brast04G043900, Brast04G044500, Brast04G044900, Brast04G045600, Brast04G046100,
Brast04G049100, Brast04G051600, Brast04G052000, Brast04G054300, Brast04G054700, Brast04G055000, Brast04G056800, Brast04G058100, Brast04G058300, Brast04G058500, Brast04G058600, Brast04G058700, Brast04G059600, Brast04G062400, Brast04G063900, Brast04G064600, Brast04G066300, Brast04G067100, Brast04G068100, Brast04G068800, Brast04G069600, Brast04G070800, Brast04G070900, Brast04G071500, Brast04G072600,
Brast04G072700, Brast04G073800, Brast04G076000, Brast04G076800, Brast04G078900, Brast04G079300, Brast04G080000, Brast04G080700, Brast04G081000, Brast04G081600, Brast04G091200, Brast04G091700, Brast04G092300, Brast04G094800, Brast04G095200, Brast04G095400, Brast04G096800, Brast04G098200, Brast04G098500, Brast04G099000, Brast04G099100, Brast04G099400, Brast04G104300, Brast04G104700, Brast04G115200,
Brast04G117500, Brast04G119600, Brast04G119800, Brast04G120000, Brast04G120600, Brast04G121300, Brast04G124000, Brast04G124400, Brast04G125100, Brast04G125200, Brast04G125300, Brast04G128700, Brast04G129100, Brast04G129300, Brast04G131100, Brast04G132700, Brast04G137400, Brast04G139500, Brast04G141300, Brast04G142400, Brast04G143600, Brast04G143800, Brast04G143900, Brast04G145200, Brast04G145300,
Brast04G146300, Brast04G148900, Brast04G149500, Brast04G149600, Brast04G149900, Brast04G150600, Brast04G152400, Brast04G153700, Brast04G154600, Brast04G155500, Brast04G157900, Brast04G159300, Brast04G161400, Brast04G163400, Brast04G163800, Brast04G168600, Brast04G169300, Brast04G170600, Brast04G171400, Brast04G172100, Brast04G172300, Brast04G172700, Brast04G173500, Brast04G174100, Brast04G174600,
Brast04G175300, Brast04G175900, Brast04G176200, Brast04G177000, Brast04G179500, Brast04G180800, Brast04G180900, Brast04G181100, Brast04G182600, Brast04G182700, Brast04G183900, Brast04G190600, Brast04G192300, Brast04G193100, Brast04G194900, Brast04G195400, Brast04G197400, Brast04G201600, Brast04G201800, Brast04G201900, Brast04G202000, Brast04G203000, Brast04G203200, Brast04G204100, Brast04G204200,
Brast04G204300, Brast04G204700, Brast04G205800, Brast04G206300, Brast04G210500, Brast04G210700, Brast04G211100, Brast04G211200, Brast04G212300, Brast04G214400, Brast04G214500, Brast04G215500, Brast04G215700, Brast04G216600, Brast04G217500, Brast04G217600, Brast04G218000, Brast04G219200, Brast04G219300, Brast04G221700, Brast04G223500, Brast04G224300, Brast04G225000, Brast04G225100, Brast04G225700,
Brast04G228400, Brast04G228500, Brast04G229100, Brast04G230000, Brast04G230100, Brast04G230200, Brast04G231200, Brast04G232500, Brast04G233500, Brast04G233900, Brast04G234600, Brast04G236000, Brast04G237300, Brast04G237500, Brast04G238500, Brast04G238700, Brast04G239300, Brast04G239400, Brast04G239700, Brast04G240700, Brast04G243200, Brast04G243900, Brast04G245600, Brast04G246400, Brast04G247300,
Brast04G248000, Brast04G248100, Brast04G249400, Brast04G249500, Brast04G250400, Brast04G251100, Brast04G252600, Brast04G252900, Brast04G253300, Brast04G253900, Brast04G255700, Brast04G256300, Brast04G259200, Brast04G259400, Brast04G261000, Brast04G261500, Brast04G263100, Brast04G265300, Brast04G266600, Brast04G266800, Brast04G267400, Brast04G269000, Brast04G269500, Brast04G271100, Brast04G272600,
Brast04G274200, Brast04G276100, Brast04G276500, Brast04G280800, Brast04G281600, Brast04G282600, Brast04G283900, Brast04G286600, Brast04G286700, Brast04G287900, Brast04G288400, Brast04G288500, Brast04G288600, Brast04G288700, Brast04G289000, Brast04G289500, Brast04G290700, Brast04G291400, Brast04G292600, Brast04G293200, Brast04G293800, Brast04G293900, Brast04G295000, Brast04G296100, Brast04G296300,
Brast04G296500, Brast04G297000, Brast04G299200, Brast04G299500, Brast04G299600, Brast04G299700, Brast04G300100, Brast04G301300, Brast04G301400, Brast04G301700, Brast04G301900, Brast04G303200, Brast04G304000, Brast04G304500, Brast04G305100, Brast04G305600, Brast04G306500, Brast04G307400, Brast04G307500, Brast04G308200, Brast04G311600, Brast04G313100, Brast04G313400, Brast04G313700, Brast04G314200,
Brast04G314800, Brast04G315000, Brast04G316300, Brast04G316600, Brast04G316800, Brast04G317700, Brast04G317900, Brast04G319700, Brast04G320000, Brast04G320700, Brast04G321500, Brast04G322000, Brast04G322100, Brast04G322800, Brast04G323100, Brast04G323600, Brast04G324700, Brast04G325000, Brast04G325700, Brast04G326200, Brast04G326500, Brast04G327100, Brast04G328400, Brast04G328700, Brast04G329600,
Brast04G330100, Brast04G331600, Brast04G334700, Brast04G335000, Brast04G335100, Brast04G335500, Brast04G335600, Brast04G336400, Brast04G337300, Brast04G337400, Brast04G337800, Brast04G338000, Brast04G338300, Brast04G338700, Brast04G339300, Brast04G340600, Brast04G341300, Brast04G342500, Brast05G000900, Brast05G001600, Brast05G002100, Brast05G002800, Brast05G003000, Brast05G003400, Brast05G003800,
Brast05G004000, Brast05G004500, Brast05G005000, Brast05G005600, Brast05G006700, Brast05G010000, Brast05G010400, Brast05G010500, Brast05G010600, Brast05G011700, Brast05G011800, Brast05G012600, Brast05G015200, Brast05G016000, Brast05G016100, Brast05G016200, Brast05G016500, Brast05G016700, Brast05G016900, Brast05G017100, Brast05G019000, Brast05G019100, Brast05G019600, Brast05G019800, Brast05G021000,
Brast05G021700, Brast05G022400, Brast05G022500, Brast05G023300, Brast05G023700, Brast05G026200, Brast05G027300, Brast05G028900, Brast05G037100, Brast05G038400, Brast05G038700, Brast05G040000, Brast05G040900, Brast05G041400, Brast05G042300, Brast05G043600, Brast05G043700, Brast05G045500, Brast05G046600, Brast05G046800, Brast05G047500, Brast05G049500, Brast05G049800, Brast05G051000, Brast05G051500,
Brast05G053200, Brast05G053700, Brast05G054200, Brast05G055100, Brast05G056900, Brast05G057300, Brast05G058500, Brast05G058800, Brast05G058900, Brast05G059000, Brast05G059900, Brast05G060000, Brast05G060700, Brast05G061500, Brast05G063900, Brast05G066000, Brast05G067000, Brast05G067300, Brast05G067400, Brast05G068900, Brast05G069700, Brast05G070400, Brast05G070600, Brast05G072200, Brast05G074500,
Brast05G074800, Brast05G075500, Brast05G077200, Brast05G077300, Brast05G078800, Brast05G079300, Brast05G080700, Brast05G081000, Brast05G081300, Brast05G082200, Brast05G084000, Brast05G084500, Brast05G084800, Brast05G085800, Brast05G086400, Brast05G086600, Brast05G088500, Brast05G088600, Brast05G088700, Brast05G089600, Brast05G090400, Brast05G091000, Brast05G091100, Brast05G092300, Brast05G092500,
Brast05G093700, Brast05G095500, Brast05G095800, Brast05G100300, Brast05G100500, Brast05G101500, Brast05G103400, Brast05G106800, Brast05G107600, Brast05G108200, Brast05G111400, Brast05G112100, Brast05G112600, Brast05G113300, Brast05G114100, Brast05G114200, Brast05G114300, Brast05G114700, Brast05G115800, Brast05G118300, Brast05G120400, Brast05G121000, Brast05G121200, Brast05G125700, Brast05G129100,
Brast05G129500, Brast05G130600, Brast05G131900, Brast05G134100, Brast05G134300, Brast05G135000, Brast05G139100, Brast05G140100, Brast05G141800, Brast05G142400, Brast05G142500, Brast05G142600, Brast05G143000, Brast05G143800, Brast05G147200, Brast05G148000, Brast05G150200, Brast05G151500, Brast05G151600, Brast05G152500, Brast05G155400, Brast05G156600, Brast05G158000, Brast05G159700, Brast05G161400

Regulon: Brast01G062100 targets
